Riboflavin biosynthesis in Sporolactobacillus laevolacticus DSM 442

Class: Cofactor biosynthesis. Proteins placed by automatic annotation (unreviewed entries).

Sub-pathway: 2-hydroxy-3-oxobutyl phosphate from D-ribulose 5-phosphate
Step 1 of 1: 3,4-dihydroxy-2-butanone-4-phosphate synthase (EC 4.1.99.12); GTP cyclohydrolase II (EC 3.5.4.25). Genes: ribBA (P343_11125, V6IW61)
  D-ribulose 5-phosphate = (2S)-2-hydroxy-3-oxobutyl phosphate + formate + H(+) [RHEA:18457]
  GTP + 4 H2O = 2,5-diamino-6-hydroxy-4-(5-phosphoribosylamino)-pyrimidine + formate + 2 phosphate + 3 H(+) [RHEA:23704]

Sub-pathway: 5-amino-6-(D-ribitylamino)uracil from GTP
Step 2 of 4: diaminohydroxyphosphoribosylaminopyrimidine deaminase (EC 3.5.4.26); 5-amino-6-(5-phosphoribosylamino)uracil reductase (EC 1.1.1.193). Genes: P343_11135 (V6IWE4)
  2,5-diamino-6-hydroxy-4-(5-phosphoribosylamino)-pyrimidine + H2O + H(+) = 5-amino-6-(5-phospho-D-ribosylamino)uracil + NH4(+) [RHEA:21868]
  5-amino-6-(5-phospho-D-ribitylamino)uracil + NADP(+) = 5-amino-6-(5-phospho-D-ribosylamino)uracil + NADPH + H(+) [RHEA:17845]

Sub-pathway: riboflavin from 2-hydroxy-3-oxobutyl phosphate and 5-amino-6-(D-ribitylamino)uracil
Step 1 of 2: 6,7-dimethyl-8-ribityllumazine synthase (EC 2.5.1.78). Genes: ribH (P343_11120, V6IWA5)
  (2S)-2-hydroxy-3-oxobutyl phosphate + 5-amino-6-(D-ribitylamino)uracil = 6,7-dimethyl-8-(1-D-ribityl)lumazine + phosphate + 2 H2O + H(+) [RHEA:26152]
